Organism: Ovis aries

Receptors in cell-cell communication lists:
1. HFE: listed by ConnectomeDB2025; inferred from the human pair; PMID 39128984

Ligand: B2M
Protein name: Beta-2-microglobulin